Upstream protein: GSK3B
Organism: Homo sapiens
Modification: phosphorylation
Evidence: text mining, prediction, high-throughput screens or automatic expansion of pathway diagrams; not curated as such by hand; the effect may be indirect
Protein name: Glycogen synthase kinase-3 beta

Proteins and sites reported downstream:
ABCB9: Ser530 [KEA; PMID 17570479]
ABI2: Ser177 [PhosphoNetworks]; Thr297 [PhosphoNetworks]
ABLIM2: Ser294 [KEA; PMID 17570479]
ADAM17: Thr735 [KEA; PMID 17570479]
ADCY6: Ser54 [KEA; PMID 17570479]
ADD1: Ser12 [KEA; PMID 17570479]; Ser355 [KEA; PMID 17570479]; Ser358 [KEA; PMID 17570479]
ADD3: Ser681 [KEA; PMID 17570479]
AFDN: Ser1165 [KEA; PMID 17570479]
AFF1: Ser588 [KEA; PMID 17570479]
AKAP1: Thr533 [KEA; PMID 17570479]
AKAP8L: Ser283 [KEA; PMID 17570479]
AMPH: Ser272 [KEA; PMID 17570479]; Ser500 [KEA; PMID 17570479]
ANAPC1: Ser202 [KEA; PMID 17570479]; Ser355 [KEA; PMID 17570479]; Ser731 [KEA; PMID 17570479]
ANAPC2: Ser314 [KEA; PMID 17570479]
ANK2: Ser309 [KEA; PMID 17570479]
ANLN: Ser99 [KEA; PMID 17570479]
API5: Ser464 [KEA; PMID 17570479]
APPL1: Ser401 [REACH, Sparser; PMID 24025512]
ARHGAP12: Thr231 [KEA; PMID 17570479]; Ser240 [KEA; PMID 17570479]
ARHGEF12: Ser341 [KEA; PMID 17570479]
ARHGEF2: Ser931 [KEA; PMID 17570479]
ARHGEF6: Ser225 [KEA; PMID 17570479]
ARID1A: Ser696 [KEA; PMID 17570479]; Ser1755 [KEA; PMID 17570479]
ARID4B: Thr936 [KEA; PMID 17570479]; Ser943 [KEA; PMID 17570479]
ATN1: Ser101 [KEA; PMID 17570479]
ATXN3: Ser29 [REACH; PMID 30283301]
ATXN7: Ser840 [KEA; PMID 17570479]
BAG3: Ser279 [KEA; PMID 17570479]; Ser377 [KEA; PMID 17570479]
BAZ2A: Ser469 [KEA; PMID 17570479]
BCL2: Ser87 [KEA; PMID 17570479]
BCL2L11: Ser55 [KEA; PMID 17570479]; Ser69 [KEA; PMID 17570479]; Ser104 [KEA; PMID 17570479]
BCL7C: Ser114 [KEA; PMID 17570479]; Thr118 [KEA; PMID 17570479]; Ser126 [KEA; PMID 17570479]
BCL9: Ser687 [KEA; PMID 17570479]
BCLAF1: Ser177 [KEA; PMID 17570479]; Ser222 [KEA; PMID 17570479]; Ser318 [KEA; PMID 17570479]; Ser658 [KEA; PMID 17570479]; Ser757 [KEA; PMID 17570479]; Ser760 [KEA; PMID 17570479]
BCR: Ser459 [KEA; PMID 17570479]; Ser463 [KEA; PMID 17570479]
BICD2: Ser582 [KEA; PMID 17570479]
BIN1: Ser296 [KEA; PMID 17570479]; Ser298 [KEA; PMID 17570479]; Ser303 [KEA; PMID 17570479]; Ser304 [KEA; PMID 17570479]
BLM: Ser1296 [KEA; PMID 17570479]
BRCA1: Ser1189 [KEA; PMID 17570479]; Ser1497 [KEA; PMID 17570479]
BRD2: Ser298 [KEA; PMID 17570479]; Ser301 [KEA; PMID 17570479]
BRD3: Ser263 [KEA; PMID 17570479]
BSN: Ser1481 [KEA; PMID 17570479]; Ser1492 [KEA; PMID 17570479]; Ser2810 [KEA; PMID 17570479]
BUB3: Ser211 [KEA; PMID 17570479]
CACNA1E: Ser2073 [KEA; PMID 17570479]
CACNB4: Ser474 [KEA; PMID 17570479]
CACNG2: Ser253 [KEA; PMID 17570479]
CALD1: Ser462 [KEA; PMID 17570479]; Ser759 [KEA; PMID 17570479]
CANX: Ser583 [KEA; PMID 17570479]
CASP9: Thr125 [KEA; PMID 17570479]
CBFA2T2: Ser33 [KEA; PMID 17570479]
CBLC: Ser40 [KEA; PMID 17570479]
CCDC6: Ser244 [KEA; PMID 17570479]
CCND1: Thr288 [RLIMS-P; PMID 17046823]
CCNE1: Ser387 [PhosphoNetworks]
CDC25A: Ser116 [KEA; PMID 17570479]
CDC25B: Ser160 [KEA; PMID 17570479]
CDC27: Ser291 [KEA; PMID 17570479]
CDC6: Ser54 [KEA; PMID 17570479]; Ser74 [KEA; PMID 17570479]
CDH1: Ser838 [REACH; PMID 24063632]; Ser853 [REACH; PMID 24063632]
CDK13: Ser340 [KEA; PMID 17570479]; Ser367 [KEA; PMID 17570479]
CDKN1A: Ser130 [REACH; PMID 20519948]
CDKN1B: Ser10 [KEA; PMID 17570479]
CDX2: Ser60 [KEA; PMID 17570479]
CEBPB: Ser230 [KEA; PMID 17570479]
CEBPD: Thr156 [REACH; PMID 24033914]
CEBPE: Thr74 [KEA; PMID 17570479]
CELF1: Ser302 [REACH; PMID 29867749]
CEP43: Ser156 [KEA; PMID 17570479]; Ser160 [KEA; PMID 17570479]
CHAF1B: Ser429 [KEA; PMID 17570479]
CHD3: Ser713 [KEA; PMID 17570479]; Ser1601 [KEA; PMID 17570479]
CHD4: Ser1535 [KEA; PMID 17570479]
CHEK1: Ser280 [KEA; PMID 17570479]
CHEK2: Thr387 [KEA; PMID 17570479]
CHRM2: Ser232 [KEA; PMID 17570479]
CIC: Ser1382 [KEA; PMID 17570479]; Ser1409 [KEA; PMID 17570479]
CNOT4: Ser301 [KEA; PMID 17570479]
COIL: Ser184 [KEA; PMID 17570479]
COPA: Ser173 [KEA; PMID 17570479]
CREB3L3: Ser73 [Sparser; PMID 28381424]
CRKL: Ser107 [KEA; PMID 17570479]
CSTF2T: Ser563 [KEA; PMID 17570479]
CTNNB1: Thr393 [RLIMS-P; PMID 19565571]; Ser552 [REACH; PMID 22216350, 22904301, 24015932, 28515679]; Ser675 [REACH; PMID 19622173, 22216350, 23209942, 24015932]
CTR9: Ser1072 [KEA; PMID 17570479]
CTTN: Ser113 [PhosphoNetworks]; Thr364 [PhosphoNetworks]; Ser368 [PhosphoNetworks]; Thr401 [KEA; PMID 17570479]; Ser405 [KEA; PMID 17570479]; Ser418 [KEA; PMID 17570479]
CUL3: Ser737 [KEA; PMID 17570479]
CUX1: Ser1237 [KEA; PMID 17570479]; Ser1270 [KEA; PMID 17570479]
CXADR: Ser332 [KEA; PMID 17570479]
DAB1: Ser515 [KEA; PMID 17570479]
DAB2: Ser401 [KEA; PMID 17570479]
DAXX: Ser671 [KEA; PMID 17570479]
DCX: Ser306 [KEA; PMID 17570479]
DDIT3: Ser79 [KEA; PMID 17570479]; Ser82 [KEA; PMID 17570479]
DDX42: Ser751 [KEA; PMID 17570479]; Ser754 [KEA; PMID 17570479]
DEAF1: Ser176 [KEA; PMID 17570479]
DIDO1: Ser523 [KEA; PMID 17570479]; Ser1040 [KEA; PMID 17570479]
DLG4: Thr19 [REACH, Sparser; PMID 23864697, 27073700, 28979184, 33990590]
DLGAP1: Ser134 [KEA; PMID 17570479]
DMTN: Ser92 [KEA; PMID 17570479]; Ser156 [KEA; PMID 17570479]
DNM1: Ser774 [KEA; PMID 17570479]
DNM1L: Ser616 [REACH; PMID 30337876]; Ser637 [REACH; PMID 23185298, 25920809]
DPYSL2: Ser522 [REACH, RLIMS-P, Sparser; PMID 19541473, 20961402, 23308041, 25104922, 27079722, 32655376]; Thr555 [Sparser; PMID 19666111]
DPYSL5: Thr509 [Sparser; PMID 32804096]; Thr514 [Sparser; PMID 32804096]
DUT: Ser99 [KEA; PMID 17570479]
DYNC1LI1: Ser405 [KEA; PMID 17570479]; Ser516 [KEA; PMID 17570479]
E2F1: Ser332 [KEA; PMID 17570479]; Ser337 [KEA; PMID 17570479]
EIF2AK2: Thr88 [PhosphoNetworks]
EIF3B: Ser85 [KEA; PMID 17570479]
EIF4B: Ser93 [KEA; PMID 17570479]
EIF4ENIF1: Ser586 [KEA; PMID 17570479]
ELK1: Ser389 [KEA; PMID 17570479]
ELK3: Ser363 [KEA; PMID 17570479]
EMSY: Ser238 [KEA; PMID 17570479]
EPB41L1: Thr550 [KEA; PMID 17570479]
EPN1: Ser357 [KEA; PMID 17570479]
EPS15L1: Ser229 [KEA; PMID 17570479]
ERCC5: Thr338 [KEA; PMID 17570479]; Ser341 [KEA; PMID 17570479]
ESR1: Ser305 [PhosphoNetworks]
ESRRA: Ser19 [REACH]; Ser22 [REACH]; Ser26 [REACH]
ETS1: Thr38 [KEA; PMID 17570479]
EXO1: Ser598 [KEA; PMID 17570479]
FADD: Ser194 [KEA; PMID 17570479]
FLII: Ser856 [KEA; PMID 17570479]
FOSL2: Ser200 [KEA; PMID 17570479]; Ser230 [KEA; PMID 17570479]
FOXM1: Ser489 [Sparser; PMID 30201862, 32723561, 32813289]; Ser704 [KEA; PMID 17570479]
FOXO1: Thr24 [REACH; PMID 27534430]
FUBP1: Thr152 [KEA; PMID 17570479]
FYN: Tyr213 [REACH, Sparser; PMID 26122708]
GAB1: Ser9 [Sparser; PMID 31944179]
GBF1: Ser1784 [KEA; PMID 17570479]
GCM1: Ser326 [RLIMS-P; PMID 20855292]
GJB1: Ser229 [KEA; PMID 17570479]
GJC2: Ser372 [KEA; PMID 17570479]
GLI3: Ser861 [NCI-PID; PMID 16705181]; Ser873 [NCI-PID; PMID 16705181]; Ser903 [NCI-PID; PMID 16705181]
GRK2: Ser670 [KEA; PMID 17570479]
GRM5: Ser135 [KEA; PMID 17570479]
GSK3A: Ser21 [REACH; PMID 25935310]
GSK3B: Ser9 [REACH, RLIMS-P, Sparser; PMID 17874967, 18701211, 21238544, 22989752, 24444018, 26030405, 27007150, 28417055, 28491095, 28927088, 29805709, 31433000, 31944179]
GTF2F1: Thr389 [KEA; PMID 17570479]
GTF2IRD1: Ser448 [KEA; PMID 17570479]
GTF3C1: Ser1653 [KEA; PMID 17570479]
GYS1: Ser652 [KEA; PMID 17570479]; Ser698 [PhosphoNetworks]; Ser702 [PhosphoNetworks]; Ser727 [PhosphoNetworks]
HCLS1: Thr308 [PhosphoNetworks]
HDLBP: Ser944 [KEA; PMID 17570479]
HELB: Ser967 [KEA; PMID 17570479]
HELZ: Ser1177 [KEA; PMID 17570479]
HNRNPDL: Ser241 [KEA; PMID 17570479]
HNRNPH2: Ser104 [KEA; PMID 17570479]
HSF1: Ser307 [KEA, Sparser; PMID 17570479, 28890254]; Ser363 [KEA; PMID 17570479]
HSPB8: Thr87 [KEA; PMID 17570479]
ID2: Ser5 [KEA; PMID 17570479]
IER3: Thr18 [KEA; PMID 17570479]
IFI16: Ser153 [KEA; PMID 17570479]
IKZF1: Ser391 [REACH; PMID 32807499]
IKZF3: Ser378 [REACH, Sparser; PMID 29040048, 34966541]
IL16: Thr757 [KEA; PMID 17570479]
IRF2BPL: Ser662 [KEA; PMID 17570479]
IRS1: Ser312 [KEA; PMID 17570479]; Ser337 [Sparser; PMID 28034760]; Ser345 [KEA; PMID 17570479]
IRS2: Ser388 [KEA; PMID 17570479]; Ser915 [KEA; PMID 17570479]; Ser1203 [KEA; PMID 17570479]
ISL2: Ser157 [KEA; PMID 17570479]
ITSN1: Ser1130 [KEA; PMID 17570479]
JPH1: Ser452 [KEA; PMID 17570479]
JUNB: Ser259 [KEA; PMID 17570479]
JUND: Ser259 [KEA; PMID 17570479]
KCNAB2: Ser20 [KEA; PMID 17570479]
KCNMA1: Ser924 [KEA; PMID 17570479]
KCTD15: Ser35 [KEA; PMID 17570479]
KDM2B: Ser497 [KEA; PMID 17570479]
KDM6A: Ser818 [KEA; PMID 17570479]
KHDRBS1: Thr84 [KEA; PMID 17570479]
KIF1A: Ser402 [REACH, Sparser; PMID 33067366]
KIF1B: Ser1454 [KEA; PMID 17570479]
KMT2A: Ser2866 [KEA; PMID 17570479]; Ser3511 [KEA; PMID 17570479]
KNSTRN: Ser232 [REACH, RLIMS-P; PMID 27982129]; Ser237 [REACH; PMID 27982129]; Thr294 [REACH, RLIMS-P, Sparser; PMID 27982129, 35201967]
LAT: Ser84 [KEA; PMID 17570479]
LBR: Ser80 [KEA; PMID 17570479]; Ser84 [KEA; PMID 17570479]
LCMT1: Ser142 [REACH, Sparser; PMID 25219467]; Thr205 [REACH, Sparser; PMID 25219467]
LEF1: Ser166 [KEA; PMID 17570479]
LIFR: Ser1044 [KEA; PMID 17570479]
LMNA: Ser390 [KEA; PMID 17570479]
LMO7: Ser960 [KEA; PMID 17570479]; Ser988 [KEA; PMID 17570479]; Ser991 [KEA; PMID 17570479]
LRRFIP1: Ser497 [KEA; PMID 17570479]
MAP1B: Ser1247 [KEA; PMID 17570479]; Ser1260 [KEA, REACH, Sparser; PMID 17570479, 15731007, 25775433]; Thr1270 [REACH, Sparser; PMID 15731007, 27849007]; Ser1793 [KEA; PMID 17570479]
MAP2: Ser626 [KEA; PMID 17570479]; Thr1609 [KEA; PMID 17570479]
MAP4: Ser696 [KEA; PMID 17570479]; Ser941 [KEA; PMID 17570479]
MAP4K4: Ser631 [KEA; PMID 17570479]
MAPK4: Ser196 [KEA; PMID 17570479]
MAPK8: Ser377 [KEA; PMID 17570479]
MAPK8IP1: Thr103 [KEA; PMID 17570479]
MAPKAPK2: Thr25 [KEA; PMID 17570479]; Ser272 [KEA; PMID 17570479]
MAPT: Ser232 [Sparser; PMID 31640277]; Ser518 [KEA; PMID 17570479]; Ser526 [KEA; PMID 17570479]; Ser554 [PhosphoNetworks]; Ser637 [PhosphoNetworks]; Ser687 [KEA; PMID 17570479]; Ser726 [PhosphoNetworks]
MARCKS: Ser26 [REACH; PMID 23634231]
MCM2: Ser27 [KEA; PMID 17570479]
MED14: Ser986 [KEA; PMID 17570479]
MEF2A: Ser408 [KEA; PMID 17570479]; Ser453 [KEA; PMID 17570479]
MKI67: Ser579 [KEA; PMID 17570479]; Ser1376 [KEA; PMID 17570479]; Ser2708 [KEA; PMID 17570479]
MKNK2: Thr249 [KEA; PMID 17570479]
MSH6: Ser830 [KEA; PMID 17570479]
MTOR: Ser2448 [REACH; PMID 18577697, 28515679]
MYB: Thr355 [KEA; PMID 17570479]
MYBL2: Ser282 [RLIMS-P; PMID 28128338]; Ser393 [KEA; PMID 17570479]; Ser577 [KEA; PMID 17570479]
MYC: Ser277 [PhosphoNetworks]; Ser344 [PhosphoNetworks]
MYCN: Ser62 [KEA; PMID 17570479]
NACC1: Ser274 [KEA; PMID 17570479]
NCF1: Ser345 [KEA; PMID 17570479]
NCOA1: Ser1033 [KEA; PMID 17570479]; Thr1179 [KEA; PMID 17570479]
NCOA3: Ser505 [REACH, Sparser; PMID 17574025, 25024406]; Ser867 [KEA; PMID 17570479]
NCOR1: Ser1977 [KEA; PMID 17570479]; Ser2184 [KEA; PMID 17570479]
NDEL1: Thr219 [KEA; PMID 17570479]; Ser231 [KEA; PMID 17570479]; Ser332 [REACH, Sparser; PMID 31815665]; Ser336 [REACH, Sparser; PMID 31815665]
NDRG1: Ser342 [REACH; PMID 20416281, 26125440]; Ser352 [REACH; PMID 20416281, 26125440]; Ser362 [REACH; PMID 20416281, 26125440]
NEFH: Ser763 [KEA; PMID 17570479]; Ser801 [KEA; PMID 17570479]
NEUROD1: Ser274 [KEA, PhosphoNetworks; PMID 17570479]
NFATC1: Ser233 [NCI-PID; PMID 12351631, 9072970]; Ser237 [NCI-PID; PMID 12351631, 9072970]; Ser278 [NCI-PID; PMID 12351631, 9072970]; Ser282 [NCI-PID; PMID 12351631, 9072970]; Ser286 [NCI-PID; PMID 12351631, 9072970]; Ser290 [NCI-PID; PMID 12351631, 9072970]; Ser299 [NCI-PID; PMID 12351631, 9072970]
NFATC2: Ser110 [NCI-PID; PMID 10788511, 11030334, 15121840]; Ser171 [NCI-PID; PMID 10788511, 11030334, 15121840]; Ser172 [NCI-PID; PMID 10788511, 11030334, 15121840]; Ser174 [NCI-PID; PMID 10788511, 11030334, 15121840]; Ser175 [NCI-PID; PMID 10788511, 11030334, 15121840]; Ser177 [NCI-PID; PMID 10788511, 11030334, 15121840]; Ser180 [NCI-PID; PMID 10788511, 11030334, 15121840]; Ser213 [NCI-PID; PMID 10788511, 11030334, 15121840]; Ser217 [NCI-PID; PMID 10788511, 11030334, 15121840]; Ser221 [NCI-PID; PMID 10788511, 11030334, 15121840]; Ser223 [KEA; PMID 17570479]; Ser245 [KEA; PMID 17570479]; Ser268 [NCI-PID; PMID 10788511, 11030334, 15121840]; Ser270 [KEA; PMID 17570479]; Ser274 [NCI-PID; PMID 10788511, 11030334, 15121840]; Ser276 [KEA, NCI-PID; PMID 17570479, 10788511, 11030334, 15121840]; Ser280 [NCI-PID; PMID 10788511, 11030334, 15121840]; Ser326 [NCI-PID; PMID 10788511, 11030334, 15121840]; Ser330 [KEA; PMID 17570479]
NFATC3: Ser207 [KEA; PMID 17570479]; Ser211 [KEA; PMID 17570479]; Ser215 [KEA; PMID 17570479]
NFE2L2: Ser335 [REACH, Sparser; PMID 26254094, 29261130]; Ser342 [REACH, Sparser; PMID 23025925, 33243626]; Tyr576 [REACH, RLIMS-P, Sparser; PMID 22279539, 23864927, 26674355, 28128361]
NFIA: Ser287 [KEA; PMID 17570479]; Ser310 [KEA; PMID 17570479]
NFIC: Ser333 [KEA; PMID 17570479]; Ser339 [KEA; PMID 17570479]
NFKB1: Ser852 [PhosphoNetworks]; Ser938 [PhosphoNetworks]
NFKB2: Ser226 [Sparser; PMID 22435546]
NFRKB: Ser226 [KEA; PMID 17570479]; Ser228 [KEA; PMID 17570479]; Ser376 [KEA; PMID 17570479]; Ser1291 [KEA; PMID 17570479]
NIFK: Thr279 [PhosphoNetworks]
NMT1: Ser47 [KEA; PMID 17570479]
NOL4L: Ser130 [KEA; PMID 17570479]
NOTCH2: Thr1808 [KEA; PMID 17570479]
NPM1: Thr95 [REACH; PMID 32686519]; Thr237 [KEA; PMID 17570479]
NR5A1: Ser203 [KEA; PMID 17570479]
NSUN5: Ser327 [KEA; PMID 17570479]
NUDT11: Ser148 [KEA; PMID 17570479]
NUP214: Ser430 [KEA; PMID 17570479]; Thr437 [KEA; PMID 17570479]
ODF2: Ser754 [KEA; PMID 17570479]
OPRD1: Thr361 [KEA; PMID 17570479]
ORC1: Ser258 [KEA; PMID 17570479]; Ser273 [KEA; PMID 17570479]
OTUD7B: Ser100 [PhosphoNetworks]; Ser449 [KEA; PMID 17570479]
PAK1: Thr212 [KEA; PMID 17570479]; Ser220 [KEA; PMID 17570479]
PAK1IP1: Ser320 [KEA; PMID 17570479]
PAK5: Ser104 [KEA; PMID 17570479]
PAK6: Ser165 [KEA; PMID 17570479]
PAPOLG: Ser29 [KEA; PMID 17570479]
PAXBP1: Ser62 [KEA; PMID 17570479]
PCDH1: Ser962 [KEA; PMID 17570479]
PCDH7: Ser512 [KEA; PMID 17570479]
PCIF1: Ser144 [KEA; PMID 17570479]
PCYT1A: Ser315 [KEA; PMID 17570479]; Ser319 [KEA; PMID 17570479]; Ser329 [KEA; PMID 17570479]; Ser331 [KEA; PMID 17570479]; Ser343 [KEA; PMID 17570479]; Ser347 [KEA; PMID 17570479]
PCYT1B: Ser319 [KEA; PMID 17570479]
PDE4B: Ser717 [KEA; PMID 17570479]
PELP1: Thr745 [REACH, Sparser; PMID 26997260, 28485080]; Ser1059 [REACH, Sparser; PMID 26997260, 28485080]
PHC3: Thr609 [KEA; PMID 17570479]
PHF12: Thr880 [KEA; PMID 17570479]
PITPNM1: Ser621 [KEA; PMID 17570479]
PLA2G4A: Ser505 [KEA; PMID 17570479]
PLCB1: Ser982 [KEA; PMID 17570479]
PLEC: Thr4539 [KEA; PMID 17570479]
PLEKHO1: Ser342 [REACH, Sparser; PMID 24777252]
PNISR: Ser211 [KEA; PMID 17570479]; Ser311 [KEA; PMID 17570479]; Ser313 [KEA; PMID 17570479]
POGZ: Ser425 [KEA; PMID 17570479]
POLR2A: Ser1896 [KEA; PMID 17570479]; Ser1934 [KEA; PMID 17570479]
POP1: Ser730 [KEA; PMID 17570479]
PPARG: Ser112 [KEA; PMID 17570479]
PPARGC1A: Thr263 [KEA; PMID 17570479]; Ser266 [KEA; PMID 17570479]; Thr299 [KEA; PMID 17570479]
PPFIA1: Ser741 [KEA; PMID 17570479]
PPIG: Thr358 [KEA; PMID 17570479]
PPP1CA: Thr320 [KEA; PMID 17570479]
PPP1R13L: Ser183 [PhosphoNetworks]; Ser316 [PhosphoNetworks]; Thr341 [PhosphoNetworks]; Ser597 [PhosphoNetworks]
PPP1R1A: Thr35 [KEA; PMID 17570479]; Ser67 [KEA; PMID 17570479]
PPP1R1B: Thr34 [KEA; PMID 17570479]; Thr75 [KEA; PMID 17570479]
PPP4R2: Ser159 [KEA; PMID 17570479]
PRICKLE3: Ser502 [KEA; PMID 17570479]
PRKAB1: Ser181 [KEA; PMID 17570479]
PRKAR1B: Ser83 [KEA; PMID 17570479]
PRKCE: Ser368 [REACH; PMID 20350291]
PRLR: Ser349 [REACH, RLIMS-P, Sparser; PMID 18316598, 19276348, 22606260]
PRRC2A: Thr610 [KEA; PMID 17570479]; Thr782 [KEA; PMID 17570479]
PSEN1: Ser397 [Sparser; PMID 31892243]
PSMA5: Ser56 [KEA; PMID 17570479]
PSMD1: Thr273 [KEA; PMID 17570479]; Thr311 [KEA; PMID 17570479]; Ser315 [KEA; PMID 17570479]
PSPC1: Ser164 [PhosphoNetworks]; Ser473 [PhosphoNetworks]; Ser477 [PhosphoNetworks]
PTEN: Ser370 [REACH; PMID 16107342, 22902055, 26339505]
PTK2: Ser722 [REACH; PMID 24021281]
PTPN7: Ser93 [KEA; PMID 17570479]
PTTG1: Ser165 [KEA; PMID 17570479]
RAD18: Ser99 [KEA; PMID 17570479]
RANBP2: Ser21 [KEA; PMID 17570479]; Ser788 [KEA; PMID 17570479]; Ser2276 [KEA; PMID 17570479]; Ser2280 [KEA; PMID 17570479]
RAP1GAP: Thr454 [PhosphoNetworks]; Ser456 [PhosphoNetworks]
RARA: Ser77 [KEA; PMID 17570479]
RB1: Ser249 [KEA; PMID 17570479]; Thr252 [KEA; PMID 17570479]; Thr373 [KEA; PMID 17570479]; Ser807 [KEA; PMID 17570479]
RBBP6: Ser730 [KEA; PMID 17570479]
RBL1: Ser615 [KEA; PMID 17570479]; Ser640 [KEA; PMID 17570479]; Ser749 [KEA; PMID 17570479]; Ser964 [KEA; PMID 17570479]; Ser975 [KEA; PMID 17570479]; Ser988 [KEA; PMID 17570479]; Ser1009 [KEA; PMID 17570479]; Ser1041 [KEA; PMID 17570479]
RBL2: Ser413 [KEA; PMID 17570479]; Ser639 [KEA; PMID 17570479]; Ser672 [KEA; PMID 17570479]; Thr694 [KEA; PMID 17570479]; Thr986 [KEA; PMID 17570479]; Ser1035 [KEA; PMID 17570479]
RBM14: Thr206 [KEA; PMID 17570479]
RBMX: Ser208 [KEA; PMID 17570479]
RCAN1: Ser112 [KEA; PMID 17570479]; Ser167 [REACH; PMID 25753203]
RELA: Ser536 [REACH, Sparser; PMID 16148458, 21660967]
REST: Ser864 [KEA; PMID 17570479]
RIMS1: Ser895 [KEA; PMID 17570479]
RNPS1: Ser155 [KEA; PMID 17570479]
RPA2: Ser29 [KEA; PMID 17570479]
RPS3: Thr221 [KEA; PMID 17570479]
RPS6KA1: Thr359 [KEA; PMID 17570479]; Ser363 [KEA; PMID 17570479]
RPS6KA3: Ser369 [KEA; PMID 17570479]
RPS6KA4: Ser343 [KEA; PMID 17570479]; Ser347 [KEA; PMID 17570479]
RPS6KB1: Ser394 [KEA, REACH, Sparser; PMID 17570479, 28639695, 29143288]; Ser441 [KEA; PMID 17570479]; Thr444 [KEA; PMID 17570479]; Thr470 [KEA; PMID 17570479]
RRBP1: Ser615 [KEA; PMID 17570479]
RREB1: Ser36 [KEA; PMID 17570479]
RUNX1: Thr14 [KEA; PMID 17570479]; Ser21 [KEA; PMID 17570479]
RXRA: Ser260 [KEA; PMID 17570479]
SART1: Thr392 [KEA; PMID 17570479]
SCAF4: Ser154 [KEA; PMID 17570479]
SCML2: Ser511 [KEA; PMID 17570479]
SEC24B: Ser1224 [KEA; PMID 17570479]
SEPTIN5: Ser327 [KEA; PMID 17570479]
SF1: Ser80 [KEA; PMID 17570479]; Ser82 [KEA; PMID 17570479]
SFSWAP: Ser834 [KEA; PMID 17570479]
SGK1: Ser78 [KEA; PMID 17570479]
SGTA: Thr303 [KEA; PMID 17570479]
SIK1: Thr182 [REACH, RLIMS-P, Sparser; PMID 18348280]
SIN3A: Ser860 [KEA; PMID 17570479]
SIRT1: Ser47 [KEA; PMID 17570479]
SIRT2: Ser368 [Sparser; PMID 31105527]
SLC20A1: Ser269 [KEA; PMID 17570479]
SLC9A1: Ser723 [KEA; PMID 17570479]; Ser726 [KEA; PMID 17570479]
SLCO4A1: Ser40 [KEA; PMID 17570479]
SMAD2: Thr8 [KEA; PMID 17570479]; Thr220 [KEA; PMID 17570479]; Ser245 [RLIMS-P; PMID 23077590]; Ser250 [RLIMS-P; PMID 23077590]
SMAD3: Ser204 [REACH, Sparser; PMID 19002158, 23077590, 33232327]
SMAD4: Thr277 [KEA; PMID 17570479]
SMARCAD1: Ser34 [KEA; PMID 17570479]
SMARCC1: Ser330 [KEA; PMID 17570479]; Thr335 [KEA; PMID 17570479]
SMARCC2: Ser302 [KEA, PhosphoNetworks; PMID 17570479]; Ser304 [KEA; PMID 17570479]; Ser347 [KEA; PMID 17570479]; Thr1208 [PhosphoNetworks]
SMC4: Ser22 [KEA; PMID 17570479]
SNAPC4: Ser1224 [KEA; PMID 17570479]
SNRNP70: Ser226 [KEA; PMID 17570479]
SNTA1: Ser193 [KEA; PMID 17570479]; Ser201 [KEA; PMID 17570479]
SNW1: Ser224 [KEA; PMID 17570479]
SON: Ser1769 [KEA; PMID 17570479]
SORBS1: Ser345 [KEA; PMID 17570479]
SOS1: Ser1082 [KEA; PMID 17570479]; Ser1210 [KEA; PMID 17570479]
SPEN: Ser736 [KEA; PMID 17570479]; Ser740 [KEA; PMID 17570479]; Ser1261 [KEA; PMID 17570479]; Ser2120 [KEA; PMID 17570479]
SPIB: Ser37 [KEA; PMID 17570479]
SPTBN1: Ser2102 [KEA; PMID 17570479]; Ser2138 [KEA; PMID 17570479]; Ser2164 [KEA; PMID 17570479]; Ser2165 [KEA; PMID 17570479]; Ser2169 [KEA; PMID 17570479]
SQSTM1: Ser272 [KEA; PMID 17570479]
SREBF1: Ser73 [Sparser; PMID 26589965]
SRRM1: Ser211 [KEA; PMID 17570479]; Ser389 [KEA; PMID 17570479]; Ser393 [KEA; PMID 17570479]; Ser402 [KEA; PMID 17570479]; Thr406 [KEA; PMID 17570479]; Ser541 [KEA; PMID 17570479]; Ser549 [KEA; PMID 17570479]; Ser551 [KEA; PMID 17570479]; Ser560 [KEA; PMID 17570479]; Ser562 [KEA; PMID 17570479]; Thr572 [KEA; PMID 17570479]; Thr574 [KEA; PMID 17570479]; Thr581 [KEA; PMID 17570479]; Ser583 [KEA; PMID 17570479]; Ser605 [KEA; PMID 17570479]; Ser607 [KEA; PMID 17570479]; Ser616 [KEA; PMID 17570479]; Ser626 [KEA; PMID 17570479]; Ser628 [KEA; PMID 17570479]; Ser665 [KEA; PMID 17570479]; Ser675 [KEA; PMID 17570479]; Ser756 [KEA; PMID 17570479]; Ser769 [KEA; PMID 17570479]; Ser781 [KEA; PMID 17570479]; Ser791 [KEA; PMID 17570479]; Ser795 [KEA; PMID 17570479]; Ser797 [KEA; PMID 17570479]
SRRM2: Thr252 [KEA; PMID 17570479]; Ser351 [KEA; PMID 17570479]; Ser353 [KEA; PMID 17570479]; Thr367 [KEA; PMID 17570479]; Ser377 [KEA; PMID 17570479]; Ser424 [KEA; PMID 17570479]; Ser908 [KEA; PMID 17570479]; Ser914 [KEA; PMID 17570479]; Ser937 [KEA; PMID 17570479]; Ser954 [KEA; PMID 17570479]; Ser1073 [KEA; PMID 17570479]; Ser1083 [KEA; PMID 17570479]; Ser1132 [KEA; PMID 17570479]; Ser1497 [KEA; PMID 17570479]; Ser1499 [KEA; PMID 17570479]; Ser1727 [KEA; PMID 17570479]; Thr1844 [KEA; PMID 17570479]; Ser1848 [KEA; PMID 17570479]; Thr1880 [KEA; PMID 17570479]; Thr1962 [KEA; PMID 17570479]; Ser2046 [KEA; PMID 17570479]; Ser2071 [KEA; PMID 17570479]; Thr2092 [KEA; PMID 17570479]; Thr2104 [KEA; PMID 17570479]; Ser2382 [KEA; PMID 17570479]; Ser2398 [KEA; PMID 17570479]; Thr2409 [KEA; PMID 17570479]; Ser2426 [KEA; PMID 17570479]; Ser2449 [KEA; PMID 17570479]; Ser2694 [KEA; PMID 17570479]
SRRT: Thr543 [KEA; PMID 17570479]; Thr544 [KEA; PMID 17570479]
SRSF2: Ser188 [KEA; PMID 17570479]; Ser190 [KEA; PMID 17570479]
SRSF5: Ser233 [KEA; PMID 17570479]
SRSF7: Ser227 [KEA; PMID 17570479]; Ser233 [KEA; PMID 17570479]
STAT1: Ser727 [KEA; PMID 17570479]
STAT3: Tyr705 [REACH, Sparser; PMID 24618402, 31862381]
STAT5B: Ser731 [KEA; PMID 17570479]
STMN2: Ser62 [KEA; PMID 17570479]
STUB1: Ser19 [KEA; PMID 17570479]; Ser23 [KEA; PMID 17570479]
STX7: Thr78 [KEA; PMID 17570479]
SUFU: Ser346 [REACH, Sparser; PMID 21317289, 27234298, 31429406, 32826873]; Thr407 [REACH, Sparser; PMID 31506943]
SUGP2: Ser277 [KEA; PMID 17570479]
SYAP1: Thr248 [KEA; PMID 17570479]
SYN1: Ser39 [KEA; PMID 17570479]; Ser62 [KEA; PMID 17570479]; Ser67 [KEA; PMID 17570479]; Ser551 [KEA; PMID 17570479]
TACC3: Ser434 [KEA; PMID 17570479]
TAF2: Ser1194 [KEA; PMID 17570479]
TAF3: Ser243 [KEA; PMID 17570479]; Ser297 [KEA; PMID 17570479]
TAF6: Ser653 [KEA; PMID 17570479]
TAL2: Ser100 [KEA; PMID 17570479]
TBK1: Ser172 [REACH, Sparser; PMID 21145761, 30101190]
TCF20: Ser583 [KEA; PMID 17570479]; Thr1671 [KEA; PMID 17570479]
TCF3: Thr355 [KEA; PMID 17570479]
TCOF1: Ser890 [KEA; PMID 17570479]; Ser1151 [KEA; PMID 17570479]
TERF2IP: Ser154 [KEA; PMID 17570479]
TESK1: Ser220 [KEA; PMID 17570479]
TFEB: Ser134 [REACH, Sparser; PMID 28656016, 30849994, 32662822]; Ser138 [REACH, Sparser; PMID 28656016, 29992949, 30849994, 32662822]; Ser142 [REACH; PMID 32662822]
THRAP3: Ser320 [KEA; PMID 17570479]
TJP2: Ser107 [KEA; PMID 17570479]; Ser266 [KEA; PMID 17570479]; Ser296 [KEA; PMID 17570479]
TLE3: Ser263 [KEA; PMID 17570479]; Ser267 [KEA; PMID 17570479]; Ser286 [KEA; PMID 17570479]
TLK2: Ser99 [KEA; PMID 17570479]
TNKS1BP1: Ser691 [KEA; PMID 17570479]
TP53: Ser15 [REACH; PMID 28569794]; Ser315 [NCI-PID, REACH, RLIMS-P; PMID 14744935, 21929745]
TP53BP1: Ser176 [REACH; PMID 29328365]; Ser178 [REACH; PMID 29328365]; Thr1056 [KEA; PMID 17570479]; Ser1635 [KEA; PMID 17570479]; Thr1638 [KEA; PMID 17570479]
TPD52L2: Ser206 [KEA; PMID 17570479]
TPX2: Ser738 [KEA; PMID 17570479]
TRA2B: Ser264 [KEA; PMID 17570479]; Ser266 [KEA; PMID 17570479]
TRERF1: Ser491 [KEA; PMID 17570479]
TSC2: Ser1334 [REACH]; Ser1337 [REACH, Sparser; PMID 22732551, 22980037, 23265840, 24795562]; Ser1341 [REACH, Sparser; PMID 22732551, 22980037, 23265840, 24795562]; Ser1379 [NCI-PID; PMID 16959574]; Ser1383 [NCI-PID; PMID 16959574]
UBA1: Ser835 [KEA; PMID 17570479]
UBE2A: Ser120 [KEA, PhosphoNetworks; PMID 17570479]
UBE2E3: Ser12 [KEA; PMID 17570479]
UBR1: Thr21 [KEA; PMID 17570479]
UBTF: Thr201 [KEA; PMID 17570479]; Ser389 [KEA; PMID 17570479]; Ser484 [KEA; PMID 17570479]
ULK1: Ser405 [Sparser; PMID 33654220]; Ser415 [Sparser; PMID 33654220]
VDAC1: Thr51 [REACH, Sparser; PMID 19720099, 21530686, 22995655, 23993956, 26883165, 29682501]
WRNIP1: Ser65 [KEA; PMID 17570479]
WTAP: Ser306 [KEA; PMID 17570479]
YBX3: Ser34 [KEA; PMID 17570479]
YLPM1: Ser634 [KEA; PMID 17570479]
ZBTB21: Ser983 [KEA; PMID 17570479]; Ser1003 [KEA; PMID 17570479]
ZFPM1: Ser666 [KEA; PMID 17570479]
ZHX1: Ser648 [KEA; PMID 17570479]; Thr682 [PhosphoNetworks]
ZMYM2: Ser838 [KEA; PMID 17570479]
ZMYM3: Thr817 [KEA; PMID 17570479]
ZMYND8: Ser490 [KEA; PMID 17570479]
ZNF217: Ser407 [KEA; PMID 17570479]
ZNF322: Ser396 [REACH, Sparser; PMID 28581525]
ZNF335: Ser976 [KEA; PMID 17570479]
ZYX: Thr179 [PhosphoNetworks]; Ser202 [PhosphoNetworks]; Ser259 [PhosphoNetworks]; Thr274 [PhosphoNetworks]; Ser344 [KEA; PMID 17570479]